# Oxidative phosphorylation - Thermoplasma acidophilum
KEGG pathway tac00190
Organism: Thermoplasma acidophilum (Prokaryotes > Archaea > Thermoplasmatota > Thermoplasma)
The steps and any description are KEGG's general ones. This genome's genes are matched to them by orthology.
Class: Metabolism > Energy metabolism

## Reactions
  Ubiquinone + NADH + H+ => Ubiquinol + NAD+. Ubiquinone + NADH + H+ + 4 H+ <=> Ubiquinol + NAD+ + 4 H+ (R11945, EC 7.1.1.2). Catalysed by NADH-quinone oxidoreductase subunit A: Ta0970; NADH-quinone oxidoreductase subunit B: Ta0969; NADH-quinone oxidoreductase subunit C: Ta0968.

## Modules complete in this genome
  Succinate dehydrogenase, prokaryotes (M00149)
